DTTP biosynthesis in Psychrobacter nivimaris

Class: Pyrimidine metabolism. Proteins placed by automatic annotation (unreviewed entries).

Member: thymidylate synthase (EC 2.1.1.45). Genes: thyA (FQV37_719, A0A6N7C069)
  dUMP + (6R)-5,10-methylene-5,6,7,8-tetrahydrofolate = 7,8-dihydrofolate + dTMP [RHEA:12104]
